3-deoxy-D-manno-octulosonate biosynthesis in Weizmannia acidilactici

Class: Carbohydrate biosynthesis. Proteins placed by automatic annotation (unreviewed entries).

Sub-pathway: 3-deoxy-D-manno-octulosonate from D-ribulose 5-phosphate
Step 2 of 3: 3-deoxy-8-phosphooctulonate synthase (EC 2.5.1.55). Genes: kdsA (BpJC7_27010, A0A5J4JLF6)
  D-arabinose 5-phosphate + phosphoenolpyruvate + H2O = 3-deoxy-alpha-D-manno-2-octulosonate-8-phosphate + phosphate [RHEA:14053]
